# Photosynthesis > calvin cycle > glyceraldehyde 3-phosphate dehydrogenase (GAPDH) activity > regulatory protein (CP12) of GAPDH activity

Organism: Arabidopsis thaliana
Source: MapMan bin assignment (MapMan store resource 532)

Genes assigned to this bin (3):
- CP12-2 (CP12 domain-containing protein 2)
- CP12-3 (CP12 domain-containing protein 3)
- CP12-1 (CP12 domain-containing protein 1)

Identifier: 1.2.3.2
Parent bin: Photosynthesis > calvin cycle > glyceraldehyde 3-phosphate dehydrogenase (GAPDH) activity
